Amino acid catabolism

Organism: Triticum timopheevii subsp. timopheevii
Source: Plant Reactome R-TTI-5655124; GO: amino acid catabolic process (GO:0009063)

Inferred computationally, by protein orthology, from the curated rice pathway; names of forms and residue numbers follow that pathway's proteins.

Parent pathway: Amino acid metabolism
Contains the pathways:
- Asparagine degradation I
- Glutamate degradation
- Lysine degradation I
- Lysine degradation II
- Phenylalanine degradation III
- Threonine degradation
- tyrosine degradation I
- Proline degradation
- Valine degradation
- Cysteine degradation

Members (sub-pathways included) (112): Tritim_EIv0.3_0001670, Tritim_EIv0.3_0002990, Tritim_EIv0.3_0003800, Tritim_EIv0.3_0016580, Tritim_EIv0.3_0050030, Tritim_EIv0.3_0050240, Tritim_EIv0.3_0062550, Tritim_EIv0.3_0082380, Tritim_EIv0.3_0082400, Tritim_EIv0.3_0105580, Tritim_EIv0.3_0108760, Tritim_EIv0.3_0134520, Tritim_EIv0.3_0134700, Tritim_EIv0.3_0145810, Tritim_EIv0.3_0167790, Tritim_EIv0.3_0195730, Tritim_EIv0.3_0204290, Tritim_EIv0.3_0206120, Tritim_EIv0.3_0206150, Tritim_EIv0.3_0267590, Tritim_EIv0.3_0273010, Tritim_EIv0.3_0279520, Tritim_EIv0.3_0279540, Tritim_EIv0.3_0280620, Tritim_EIv0.3_0291410, Tritim_EIv0.3_0297260, Tritim_EIv0.3_0297330, Tritim_EIv0.3_0297340, Tritim_EIv0.3_0305750, Tritim_EIv0.3_0308810, Tritim_EIv0.3_0312540, Tritim_EIv0.3_0326090, Tritim_EIv0.3_0335320, Tritim_EIv0.3_0336240, Tritim_EIv0.3_0338100, Tritim_EIv0.3_0338190, Tritim_EIv0.3_0399920, Tritim_EIv0.3_0405060, Tritim_EIv0.3_0411810, Tritim_EIv0.3_0411830, Tritim_EIv0.3_0413010, Tritim_EIv0.3_0424850, Tritim_EIv0.3_0432210, Tritim_EIv0.3_0432230, Tritim_EIv0.3_0432240, Tritim_EIv0.3_0447040, Tritim_EIv0.3_0459620, Tritim_EIv0.3_0468880, Tritim_EIv0.3_0498100, Tritim_EIv0.3_0513410, Tritim_EIv0.3_0529850, Tritim_EIv0.3_0556860, Tritim_EIv0.3_0571210, Tritim_EIv0.3_0604330, Tritim_EIv0.3_0615090, Tritim_EIv0.3_0632320, Tritim_EIv0.3_0676530, Tritim_EIv0.3_0699720, Tritim_EIv0.3_0705900, Tritim_EIv0.3_0705930, Tritim_EIv0.3_0735400, Tritim_EIv0.3_0743690, Tritim_EIv0.3_0752300, Tritim_EIv0.3_0781860, Tritim_EIv0.3_0808080, Tritim_EIv0.3_0837060, Tritim_EIv0.3_0838510, Tritim_EIv0.3_0843710, Tritim_EIv0.3_0843720, Tritim_EIv0.3_0870290, Tritim_EIv0.3_0878740, Tritim_EIv0.3_0889080, Tritim_EIv0.3_0900600, Tritim_EIv0.3_0907600, Tritim_EIv0.3_0926000, Tritim_EIv0.3_0926090, Tritim_EIv0.3_0943150, Tritim_EIv0.3_0948210, Tritim_EIv0.3_0958070, Tritim_EIv0.3_0959150, Tritim_EIv0.3_0963580, Tritim_EIv0.3_1024030, Tritim_EIv0.3_1024410, Tritim_EIv0.3_1048610, Tritim_EIv0.3_1049120, Tritim_EIv0.3_1051980, Tritim_EIv0.3_1052000, Tritim_EIv0.3_1064830, Tritim_EIv0.3_1069770, Tritim_EIv0.3_1080080, Tritim_EIv0.3_1080910, Tritim_EIv0.3_1086190, Tritim_EIv0.3_1133090, Tritim_EIv0.3_1183410, Tritim_EIv0.3_1217880, Tritim_EIv0.3_1236190, Tritim_EIv0.3_1237550, Tritim_EIv0.3_1268280, Tritim_EIv0.3_1297970, Tritim_EIv0.3_1300580, Tritim_EIv0.3_1326100, Tritim_EIv0.3_1345840, Tritim_EIv0.3_1347450, Tritim_EIv0.3_1347470, Tritim_EIv0.3_1371200, Tritim_EIv0.3_1445790, Tritim_EIv0.3_1471880, Tritim_EIv0.3_1473040, Tritim_EIv0.3_1498620, Tritim_EIv0.3_1585170, Tritim_EIv0.3_1611500, Tritim_EIv0.3_1612810